# Biosynthesis of vancomycin group antibiotics - Thiorhodovibrio litoralis
KEGG pathway tlr01055
Organism: Thiorhodovibrio litoralis (Prokaryotes > Bacteria > other Gammaproteobacteria > Thiorhodovibrio)
Projected from a reference pathway through KEGG orthologs, so not all of it need apply to this organism.
Class: Metabolism > Metabolism of terpenoids and polyketides

[Reactions]
dTDP-glucose => dTDP-4-oxo-6-deoxy-D-glucose. dTDP-glucose <=> dTDP-4-oxo-6-deoxy-D-glucose + H2O (R06513, EC 4.2.1.46). Catalysed by dTDP-glucose 4,6-dehydratase: rffG_1 (Thiosp_01394).
dTDP-4-oxo-6-deoxy-D-glucose => dTDP-3,4-dioxo-2,6-dideoxy-D-glucose. dTDP-4-oxo-6-deoxy-D-glucose <=> dTDP-3,4-dioxo-2,6-dideoxy-D-glucose + H2O (R05518, EC 4.2.1.159). Catalysed by dTDP-4-dehydro-6-deoxy-alpha-D-glucopyranose 2,3-dehydratase: Thiosp_04676.
